# DNA damage response > homologous recombination repair (HR) > single-strand annealing (SSA) pathway > protein factor (RAD51D)

Organism: Dioscorea dumetorum
Source: MapMan bin assignment (PLAZA 5.0)

Genes assigned to this bin (1):
- DDU743G0182

Identifier: 14.3.8.2
Parent bin: DNA damage response > homologous recombination repair (HR) > single-strand annealing (SSA) pathway
